Photosynthesis > photophosphorylation > photosystem II > assembly and maintenance > MET1 protein
Ostreococcus lucimarinus, MapMan bin assignment (Mercator4 X4, Ensembl Plants 39)

Identifier: 1.1.1.3.17
Parent bin: Photosynthesis > photophosphorylation > photosystem II > assembly and maintenance

Genes assigned to this bin (1):
- OSTLU_35995 (predicted protein)
